Pathway: Citrate cycle (TCA cycle) - Solibaculum mannosilyticum
KEGG pathway sman00020
Organism: Solibaculum mannosilyticum (Prokaryotes > Bacteria > Clostridia > Solibaculum)
Genes are placed on KEGG's reference pathway by orthology. The organism may not use every step.
Only part of this genome's gene assignments is listed here.
Class: Metabolism > Carbohydrate metabolism

Reactions:
- Isocitrate <=> 2-Oxoglutarate. Isocitrate + NAD+ <=> 2-Oxoglutarate + CO2 + NADH + H+ (R00709, EC 1.1.1.41). Catalysed by isocitrate dehydrogenase (NAD+): C12CBH8_08000.
- 2-Oxoglutarate <=> Succinyl-CoA. 2 Reduced ferredoxin + Succinyl-CoA + CO2 + 2 H+ <=> 2 Oxidized ferredoxin + 2-Oxoglutarate + CoA (R01197, EC 1.2.7.11, 1.2.7.3). Catalysed by 2-oxoglutarate/2-oxoacid ferredoxin oxidoreductase subunit alpha: C12CBH8_09070; 2-oxoglutarate/2-oxoacid ferredoxin oxidoreductase subunit beta: C12CBH8_09080.
- Fumarate <=> (S)-Malate. (S)-Malate <=> Fumarate + H2O (R01082, EC 4.2.1.2). Catalysed by fumarate hydratase, class II: fumC (C12CBH8_20520).
- Pyruvate <=> Acetyl-CoA. 2 Reduced ferredoxin + Acetyl-CoA + CO2 + 2 H+ <=> 2 Oxidized ferredoxin + Pyruvate + CoA (R01196, EC 1.2.7.1, 1.2.7.11). Catalysed by 2-oxoglutarate/2-oxoacid ferredoxin oxidoreductase subunit alpha: C12CBH8_09070; 2-oxoglutarate/2-oxoacid ferredoxin oxidoreductase subunit beta: C12CBH8_09080; pyruvate-ferredoxin/flavodoxin oxidoreductase: nifJ2 (C12CBH8_22260).
- Oxaloacetate => Phosphoenolpyruvate. GTP + Oxaloacetate <=> GDP + Phosphoenolpyruvate + CO2 (R00431, EC 4.1.1.32). Catalysed by phosphoenolpyruvate carboxykinase (GTP): pckG (C12CBH8_22630).
- Oxaloacetate => Phosphoenolpyruvate. ITP + Oxaloacetate <=> IDP + Phosphoenolpyruvate + CO2 (R00726, EC 4.1.1.32). Catalysed by phosphoenolpyruvate carboxykinase (GTP): pckG.

Modules complete in this genome:
- Citrate cycle, first carbon oxidation, oxaloacetate => 2-oxoglutarate (M00010)
- Gluconeogenesis, oxaloacetate => fructose-6P (M00003)
- Pyruvate oxidation, pyruvate => acetyl-CoA (M00307)
